Molybdopterin biosynthesis in Methylovirgula ligni BW863

Genome GCF_004135935.1 (Alphaproteobacteria); 12 of 12 orthologous groups present.

- ModA, ABC-type molybdate transport system, periplasmic component (COG0725): CWB41_RS08770 (WP_115837061.1, 295 aa), CWB41_RS11115 (WP_115836661.1, 266 aa)
- ModB, ABC-type molybdate transport system, permease component (COG4149): CWB41_RS10645 (WP_115836740.1, 232 aa)
- ModC, ABC-type molybdate transport system, ATPase component (COG4148): CWB41_RS01255 (WP_115835787.1, 164 aa), CWB41_RS10650 (WP_115836739.1, 359 aa)
- MoaA, GTP 3',8-cyclase MoaA (COG2896; EC 4.1.99.22): CWB41_RS12000 (WP_115836508.1, 352 aa)
  GTP + AH2 + S-adenosyl-L-methionine = (8S)-3',8-cyclo-7,8-dihydroguanosine 5'-triphosphate + 5'-deoxyadenosine + L-methionine + A + H(+)
- MoaC, Molybdenum cofactor biosynthesis enzyme MoaC (COG0315; EC 4.6.1.17): CWB41_RS14395 (WP_115836282.1, 159 aa)
  (8S)-3',8-cyclo-7,8-dihydroguanosine 5'-triphosphate = cyclic pyranopterin phosphate + diphosphate
- MoaE, Molybdopterin synthase catalytic subunit MoaE (COG0314; EC 2.8.1.12): CWB41_RS03025 (WP_181902982.1, 167 aa)
  2 [molybdopterin-synthase sulfur-carrier protein]-C-terminal-Gly-aminoethanethioate + cyclic pyranopterin phosphate + H2O = molybdopterin + 2 [molybdopterin-synthase sulfur-carrier protein]-C-terminal Gly-Gly + 2 H(+)
- MoaD, Molybdopterin synthase sulfur carrier subunit MoaD (COG1977; EC 2.8.1.12): CWB41_RS03020 (WP_115837343.1, 83 aa)
  2 [molybdopterin-synthase sulfur-carrier protein]-C-terminal-Gly-aminoethanethioate + cyclic pyranopterin phosphate + H2O = molybdopterin + 2 [molybdopterin-synthase sulfur-carrier protein]-C-terminal Gly-Gly + 2 H(+)
- MobA, Molybdopterin-guanine dinucleotide biosynthesis protein A (COG0746; EC 2.7.7.77): CWB41_RS00515 (WP_115835914.1, 217 aa)
  Mo-molybdopterin + GTP + H(+) = Mo-molybdopterin guanine dinucleotide + diphosphate
- MobB, Molybdopterin-guanine dinucleotide biosynthesis adapter protein (COG1763): CWB41_RS00530 (WP_115835911.1, 168 aa)
- ThiF, Molybdopterin biosynthesis adenylyltransferase (COG0476; EC 2.7.7.80): CWB41_RS01130 (WP_115835809.1, 268 aa), CWB41_RS13525 (WP_115837917.1, 752 aa)
  [molybdopterin-synthase sulfur-carrier protein]-C-terminal Gly-Gly + ATP + H(+) = [molybdopterin-synthase sulfur-carrier protein]-C-terminal Gly-Gly-AMP + diphosphate
- MoeA, Molybdopterin Mo-transferase (COG0303; EC 2.10.1.1): CWB41_RS14400 (WP_115836281.1, 414 aa)
  adenylyl-molybdopterin + molybdate = Mo-molybdopterin + AMP + H(+)
- MoaB, Molybdopterin adenylyltransferase MoaB/MogA (COG0521; EC 2.7.7.75): CWB41_RS01020 (WP_115835830.1, 181 aa)
  molybdopterin + ATP + H(+) = adenylyl-molybdopterin + diphosphate
